Pathway: Pentose and glucuronate interconversions - Pseudomonas hormoni
KEGG pathway phom00040
Organism: Pseudomonas hormoni (Prokaryotes > Bacteria > other Gammaproteobacteria > Pseudomonas)
Genes are placed on KEGG's reference pathway by orthology. The organism may not use every step.
Only part of this genome's gene assignments is listed here.
Class: Metabolism > Carbohydrate metabolism

Reactions
D-Xylulose <=> D-Xylulose 5-phosphate. ATP + D-Xylulose <=> ADP + D-Xylulose 5-phosphate (R01639, EC 2.7.1.17). Catalysed by xylulokinase: xylB (KJF94_10705).
D-Glucose 1-phosphate => UDP-glucose. UTP + D-Glucose 1-phosphate <=> Diphosphate + UDP-glucose (R00289, EC 2.7.7.9). Catalysed by UTP--glucose-1-phosphate uridylyltransferase: galU (KJF94_10180).
D-Ribulose 5-phosphate <=> D-Xylulose 5-phosphate (R01529, EC 5.1.3.1). Catalysed by ribulose-phosphate 3-epimerase: rpe (KJF94_23785).
